Organism: Drosophila melanogaster

Inferred computationally, by protein orthology, from the curated human pathway; names of forms and residue numbers follow that pathway's proteins.

Steps in order:

Step 1: POLI simultaneously binds REV1 and monoUb:K164-PCNA at damaged DNA
REV1 + MonoUb:K164-PCNA:RPA:RFC:EtAD-DNA Template,Gamma-HOPdG-DNA Template + POLZ + POLI:Mg2+ -> POLI:REV1:POLZ:MonoUb:K164-PCNA:RPA:RFC:EtAD-DNA Template,Gamma-HOPdG-DNA Template
Takes place in: nucleoplasm
Where:
  MonoUb:K164-PCNA:RPA:RFC:EtAD-DNA Template,Gamma-HOPdG-DNA Template = complex of Ghost homologue of EtAD-DNA Template,Gamma-HOPdG-DNA Template, MonoUb:K164-PCNA:RPA:RFC
  MonoUb:K164-PCNA:RPA:RFC = complex of RPA heterotrimer, RFC Heteropentamer, MonoUb:K164-PCNA homotrimer
  RPA heterotrimer = complex of RPA2(1-270), Ghost homologue of RPA1, RPA3
  RFC Heteropentamer = complex of RFC2 (RfC4), RFC1 (Gnf1), RfC3, RFC4 (CG8142), RfC38
  MonoUb:K164-PCNA homotrimer = complex of 2 PCNA, MonoUb:K164-PCNA
  MonoUb:K164-PCNA = complex of MonoUb-K164-PCNA, Ubiquitin
  MonoUb-K164-PCNA: with ubiquitinylated lysine at 164
  Ubiquitin = any of RpL40(1-76), Ubi-p5E(1-76), UBI-P63E 1, UBI-P63E 2, UBI-P63E 3, UBI-P63E 11 (RpS27A), RpS27A(77-152)
  POLZ = complex of REV3L (PolZ1), PolZ2
  POLI:Mg2+ = complex of POLI, Mg2+
  POLI:REV1:POLZ:MonoUb:K164-PCNA:RPA:RFC:EtAD-DNA Template,Gamma-HOPdG-DNA Template = complex of REV1, MonoUb:K164-PCNA:RPA:RFC:EtAD-DNA Template,Gamma-HOPdG-DNA Template, POLZ, POLI:Mg2+
PMID: 15189446, 20159559, 10984059, 12584190, 18242152, 14657033, 15657443, 16357261
Follows, from another pathway: RAD18:UBE2B or RBX1:CUL4:DDB1:DTL monoubiquitinates PCNA
Next: step 2

Step 2: POLI incorporates dNMP opposite to damaged DNA base
dNTP + POLI:REV1:POLZ:MonoUb:K164-PCNA:RPA:RFC:EtAD-DNA Template,Gamma-HOPdG-DNA Template -> POLI:REV1:POLZ:MonoUb:K164-PCNA:RPA:RFC:(EtAD:T)-DNA Template,(Gamma-HOPdG:C)-DNA Template + PPi
Takes place in: nucleoplasm
Enzyme or catalyst: POLI:REV1:POLZ:MonoUb:K164-PCNA:RPA:RFC:EtAD-DNA Template,Gamma-HOPdG-DNA Template, DNA-directed DNA polymerase activity (active unit: POLI) (EC 2.7.7.7)
Where:
  dNTP = 2'-deoxyribonucleoside triphosphate
  POLI:REV1:POLZ:MonoUb:K164-PCNA:RPA:RFC:(EtAD:T)-DNA Template,(Gamma-HOPdG:C)-DNA Template = complex of REV1, MonoUb:K164-PCNA:RPA:RFC:(EtAD:T)-DNA Template,(Gamma-HOPdG:C)-DNA Template, POLZ, POLI:Mg2+
  MonoUb:K164-PCNA:RPA:RFC:(EtAD:T)-DNA Template,(Gamma-HOPdG:C)-DNA Template = complex of Ghost homologue of (EtAD:T)-DNA Template,(Gamma-HOPdG:C)-DNA Template, MonoUb:K164-PCNA:RPA:RFC
PMID: 15254543, 15199127, 16819516
Next: step 3

Step 3: POLZ elongates POLI-incorporated dNMP
10 dNTP + POLI:REV1:POLZ:MonoUb:K164-PCNA:RPA:RFC:(EtAD:T)-DNA Template,(Gamma-HOPdG:C)-DNA Template -> POLI:MonoUb:K164-PCNA:RPA:RFC:(EtAD:T-mispaireddNMPs)-DNA Template,(Gamma-HOPdG:C-mispaireddNMPs)-DNA Template + REV1 + 10 PPi + POLZ
Takes place in: nucleoplasm
Enzyme or catalyst: POLI:REV1:POLZ:MonoUb:K164-PCNA:RPA:RFC:(EtAD:T)-DNA Template,(Gamma-HOPdG:C)-DNA Template, DNA-directed DNA polymerase activity (active unit: POLZ) (EC 2.7.7.7)
Where:
  POLI:MonoUb:K164-PCNA:RPA:RFC:(EtAD:T-mispaireddNMPs)-DNA Template,(Gamma-HOPdG:C-mispaireddNMPs)-DNA Template = complex of MonoUb:K164-PCNA:RPA:RFC:(EtAD:T-mispaireddNMPs)-DNA Template,(Gamma-HOPdG:C-mispaireddNMPs)-DNA Template, POLI:Mg2+
  MonoUb:K164-PCNA:RPA:RFC:(EtAD:T-mispaireddNMPs)-DNA Template,(Gamma-HOPdG:C-mispaireddNMPs)-DNA Template = complex of Ghost homologue of (EtAD:T-mispaireddNMPs)-DNA Template,(Gamma-HOPdG:C-mispaireddNMPs)-DNA Template, MonoUb:K164-PCNA:RPA:RFC
PMID: 10984059, 15199127
Leads on, in another pathway, to: Termination of translesion DNA synthesis

Genes (16): CG8142, Gnf1, PCNA, PolI, PolZ1, PolZ2, RPA2, RPA3, Rev1, RfC3, RfC38, RfC4, RpL40, RpS27A, Ubi-p5E, Ubi-p63E

Name of the pathway: Translesion synthesis by POLI
Reactome R-DME-5656121; GO: error-prone translesion synthesis (GO:0042276)

Parent pathway: Translesion synthesis by Y family DNA polymerases bypasses lesions on DNA template

PMID: 15189446, 20159559, 23143872, 15254543, 10984059, 18242152, 15657443, 14657033, 16357261, 16819516